Organism: Homo sapiens

Components:
1. ITGB5 (Integrin beta-5, UniProt P18084)
2. PCSK9 (Proprotein convertase subtilisin/kexin type 9, UniProt Q8NBP7)
3. TOR3A (Torsin-3A, UniProt Q9H497)

hu.MAP: huMAP3_07112.1
Evidence: machine learning method evidence used in automatic assertion (ECO:0008004)

Complex: Predicted complex ITGB5-PCSK9-TOR3A
Complex Portal accession: CPX-16283